One subsystem of AGORA2 Enterorhabdus caecimuris B7, a genome-scale metabolic model of Enterorhabdus caecimuris B7, version 2.01: 18 reactions and 5 genes.

reaction | equation | compartment | EC | gene rule | PMID
Hydroxybenzoate octaprenyltransferase | 4-hydroxybenzoate + all-trans-Octaprenyl diphosphate => 3-Octaprenyl-4-hydroxybenzoate + Diphosphate | cytosol | 2.5.1.39 | - | -
Octaprenyl-hydroxybenzoate decarboxylase | 3-Octaprenyl-4-hydroxybenzoate + H+ => 2-Octaprenylphenol + CO2 | cytosol | 4.1.1.- | - | -
2-Octaprenylphenol hydroxylase (anaerobic) | 2-Octaprenylphenol + 2 ATP + 3 H2O + NAD+ => 2-Octaprenyl-6-hydroxyphenol + 2 ADP + 3 H+ + NADH + 2 phosphate | cytosol | - | - | -
2-octaprenyl-6-hydroxyphenol methylase | 2-Octaprenyl-6-hydroxyphenol + S-Adenosyl-L-methionine => 2-Octaprenyl-6-methoxyphenol + S-Adenosyl-L-homocysteine + H+ | cytosol | 2.1.1.222, 2.1.1.64 | - | -
2-octaprenyl-6-methoxyphenol hydroxylase (anaerobic) | 2-Octaprenyl-6-methoxyphenol + 2 ATP + 3 H2O + NAD+ => 2-Octaprenyl-6-methoxy-1,4-benzoquinol + 2 ADP + 3 H+ + NADH + 2 phosphate | cytosol | 1.14.13.- | - | -
2-Octaprenyl-6-methoxy-benzoquinol methylase | 2-Octaprenyl-6-methoxy-1,4-benzoquinol + S-Adenosyl-L-methionine => 2-Octaprenyl-3-methyl-6-methoxy- 1,4-benzoquinol + S-Adenosyl-L-homocysteine + H+ | cytosol | 2.1.1.201 | - | -
2-Octaprenyl-3-methyl-6-methoxy-1,4-benzoquinol hydroxylase (anaerobic) | 2-Octaprenyl-3-methyl-6-methoxy- 1,4-benzoquinol + 2 ATP + 3 H2O + NAD+ => 2-Octaprenyl-3-methyl-5-hydroxy-6-methoxy-1,4-benzoquinol + 2 ADP + 3 H+ + NADH + 2 phosphate | cytosol | 1.14.13.- | - | -
3-Dimethylubiquinonol 3-methyltransferase | 2-Octaprenyl-3-methyl-5-hydroxy-6-methoxy-1,4-benzoquinol + S-Adenosyl-L-methionine => S-Adenosyl-L-homocysteine + H+ + Ubiquinol-8 | cytosol | 2.1.1.64 | - | -
S-adenosylmethione:2-demthylmenaquinone methyltransferase (menaquinone 7), reversed | S-Adenosyl-L-homocysteine + H+ + Menaquinone 7 => 2-Demethylmenaquinone 7 + S-Adenosyl-L-methionine | cytosol | 2.1.1.163 | - | -
1,4-dihydroxy-2-naphthoate polyprenyltransferase | 2-Demethylmenaquinone 7 + CO2 + NADH + Diphosphate => 1,4-Dihydroxy-2-naphthoate + all-trans-Heptaprenyl diphosphate + NAD+ | cytosol | 2.5.1.74 | - | -
1,4-dihydroxy-2-naphthoate octaprenyltransferase | 1,4-Dihydroxy-2-naphthoate + H+ + all-trans-Octaprenyl diphosphate => 2-Demethylmenaquinol 8 + CO2 + Diphosphate | cytosol | 2.5.1.74 | - | -
S-adenosylmethione:2-demthylmenaquinole methyltransferase (menaquinone 8) | 2-Demethylmenaquinol 8 + S-Adenosyl-L-methionine => S-Adenosyl-L-homocysteine + H+ + Menaquinol 8 | cytosol | 2.1.1.163 | - | -
isochorismate synthase | chorismate <=> Isochorismate | cytosol | 5.4.99.6 | C811_RS11870 or C811_RS11870 | -
2-succinyl-5-enolpyruvyl-6-hydroxy-3-cyclohexene-1-carboxylic-acid synthase | 2-Oxoglutarate + H+ + Isochorismate => 2-Succinyl-5-enolpyruvyl-6-hydroxy-3-cyclohexene-1-carboxylate + CO2 | cytosol | 2.2.1.9 | menD | -
2-succinyl-6-hydroxy-2,4-cyclohexadiene-1-carboxylate synthase | 2-Succinyl-5-enolpyruvyl-6-hydroxy-3-cyclohexene-1-carboxylate => 2-Succinyl-6-hydroxy-2,4-cyclohexadiene-1-carboxylate + Pyruvate | cytosol | 4.2.99.20 | C811_RS15930 | -
o-succinylbenzoate-CoA ligase | ATP + CoA + o-Succinylbenzoate => AMP + Diphosphate + O-Succinylbenzoyl-CoA | cytosol | 6.2.1.26 | C811_RS12430 | -
1,4-dihydroxy-2-naphthoyl-CoA synthase | H+ + O-Succinylbenzoyl-CoA => 1,4-Dihydroxy-2-naphthoyl-CoA + H2O | cytosol | - | menB | -
naphthoate synthase | O-Succinylbenzoyl-CoA => CoA + 1,4-Dihydroxy-2-naphthoate | cytosol | 4.1.3.36 | menB | -

Genes: menB, C811_RS11870, menD, C811_RS15930, C811_RS12430

Subsystem: Ubiquinone and other terpenoid-quinone biosynthesis